Protein export - Corynebacterium glaucum
KEGG pathway cgv03060
Organism: Corynebacterium glaucum (Prokaryotes > Bacteria > Actinomycetota > Corynebacterium)
Genes are placed on KEGG's reference pathway by orthology. The organism may not use every step.
Class: Genetic Information Processing > Folding, sorting and degradation

Genes:
- CGLAU_02090: preprotein translocase subunit SecY [K03076]
- CGLAU_01630: preprotein translocase subunit SecE [K03073]
- CGLAU_06700: preprotein translocase subunit SecG [K03075]
- CGLAU_07025: preprotein translocase subunit SecD [K03072]
- CGLAU_07020: preprotein translocase subunit SecF [K03074]
- CGLAU_07030: preprotein translocase subunit YajC [K03210]
- yidC2 (CGLAU_12270): Membrane protein insertase YidC [K03217]
- yidC1 (CGLAU_11785): Membrane protein insertase YidC [K03217]
- CGLAU_06215: preprotein translocase subunit SecA [K03070; EC 7.4.2.8]
- CGLAU_02880: preprotein translocase subunit SecA [K03070; EC 7.4.2.8]
- ffh (CGLAU_07975): Signal recognition particle protein [K03106; EC 3.6.5.4]
- ffs (CGLAU_00635): Bacterial small signal recognition particle RNA [K01983]
- ftsY (CGLAU_07980): Signal recognition particle receptor FtsY [K03110]
- arsA (CGLAU_09320): Arsenical pump-driving ATPase [K01551; EC 7.3.2.7, 7.3.-.-]
- CGLAU_06360: twin arginine translocase protein A [K03116]
- tatB (CGLAU_04965): Sec-independent protein translocase protein TatB [K03117]
- tatC (CGLAU_06355): Sec-independent protein translocase protein TatC [K03118]
- lepB (CGLAU_07930): Signal peptidase I [K03100; EC 3.4.21.89]
- lspA (CGLAU_08300): Lipoprotein signal peptidase [K03101; EC 3.4.23.36]
